MapMan bin: Redox homeostasis > ascorbate-based redox regulation > ascorbate metabolism > L-galactose biosynthesis pathway > phosphomannomutase (PMM)
Species: Anthoceros agrestis
Database: MapMan bin assignment (PLAZA 5.0)
Identifier: 10.5.6.1.2
Parent bin: Redox homeostasis > ascorbate-based redox regulation > ascorbate metabolism > L-galactose biosynthesis pathway

Genes assigned to this bin (1):
- AagrBONN_evm.TU.Sc2ySwM_117.907
